Malonyl-CoA biosynthesis in Peribacillus cavernae

Class: Lipid metabolism. Proteins placed by automatic annotation (unreviewed entries).

Sub-pathway: malonyl-CoA from acetyl-CoA
Step 1 of 1: biotin carboxylase (EC 6.3.4.14). Genes: accC (ELQ35_21245, A0A3S0U987)
  N(6)-biotinyl-L-lysyl-[protein] + hydrogencarbonate + ATP = N(6)-carboxybiotinyl-L-lysyl-[protein] + ADP + phosphate + H(+) [RHEA:13501]
Step 1 of 1: acetyl-CoA carboxytransferase (EC 2.1.3.15). Genes: accD (ELQ35_20235, A0A3S1B179), accA (ELQ35_20240, A0A433HB22)
  N(6)-carboxybiotinyl-L-lysyl-[protein] + acetyl-CoA = N(6)-biotinyl-L-lysyl-[protein] + malonyl-CoA [RHEA:54728]
